Pathway: Phenylalanine metabolism - Saccharomycodes ludwigii
KEGG pathway slud00360
Organism: Saccharomycodes ludwigii (Eukaryotes > Fungi > Ascomycetes > Saccharomycetes)
Genes are placed on KEGG's reference pathway by orthology. The organism may not use every step.
Class: Metabolism > Amino acid metabolism

[Reactions]
Phenylpyruvate <=> L-Phenylalanine. L-Phenylalanine + 2-Oxoglutarate <=> Phenylpyruvate + L-Glutamate (R00694, EC 2.6.1.1, 2.6.1.5, 2.6.1.57, 2.6.1.9). Catalysed by histidinol-phosphate aminotransferase: SCDLUD_002791; aromatic amino acid aminotransferase I / 2-aminoadipate transaminase: SCDLUD_001488, SCDLUD_002357; aspartate aminotransferase, cytoplasmic: SCDLUD_003978.
2-Phenylacetamide => Phenylacetic acid. 2-Phenylacetamide + H2O <=> Phenylacetic acid + Ammonia (R02540, EC 3.5.1.4). Catalysed by amidase: SCDLUD_001579, SCDLUD_003734.
Phenethylamine <=> Phenylacetaldehyde. Phenethylamine + Oxygen + H2O <=> Phenylacetaldehyde + Ammonia + Hydrogen peroxide (R02613, EC 1.4.3.21). Catalysed by primary-amine oxidase: SCDLUD_005265.
